Protein homeostasis > ubiquitin-proteasome system > ubiquitin-fold protein conjugation > ubiquitin conjugation (ubiquitylation) > ubiquitin-ligase E3 activities > RING-domain E3 ligase activities > RING-H2-class ligase activities
Tarenaya hassleriana, MapMan bin assignment (PLAZA 5.0)

Identifier: 19.2.2.1.4.3.3
Parent bin: Protein homeostasis > ubiquitin-proteasome system > ubiquitin-fold protein conjugation > ubiquitin conjugation (ubiquitylation) > ubiquitin-ligase E3 activities > RING-domain E3 ligase activities
Child terms with annotated genes: Protein homeostasis > ubiquitin-proteasome system > ubiquitin-fold protein conjugation > ubiquitin conjugation (ubiquitylation) > ubiquitin-ligase E3 activities > RING-domain E3 ligase activities > RING-H2-class ligase activities > ATL-subclass ligase (66); Protein homeostasis > ubiquitin-proteasome system > ubiquitin-fold protein conjugation > ubiquitin conjugation (ubiquitylation) > ubiquitin-ligase E3 activities > RING-domain E3 ligase activities > RING-H2-class ligase activities > BTL-subclass ligase (16); Protein homeostasis > ubiquitin-proteasome system > ubiquitin-fold protein conjugation > ubiquitin conjugation (ubiquitylation) > ubiquitin-ligase E3 activities > RING-domain E3 ligase activities > RING-H2-class ligase activities > CTL-subclass ligase (20); Protein homeostasis > ubiquitin-proteasome system > ubiquitin-fold protein conjugation > ubiquitin conjugation (ubiquitylation) > ubiquitin-ligase E3 activities > RING-domain E3 ligase activities > RING-H2-class ligase activities > ubiquitin protein ligase (BRIZ) (3); Protein homeostasis > ubiquitin-proteasome system > ubiquitin-fold protein conjugation > ubiquitin conjugation (ubiquitylation) > ubiquitin-ligase E3 activities > RING-domain E3 ligase activities > RING-H2-class ligase activities > ubiquitin protein ligase (RIN) (2); Protein homeostasis > ubiquitin-proteasome system > ubiquitin-fold protein conjugation > ubiquitin conjugation (ubiquitylation) > ubiquitin-ligase E3 activities > RING-domain E3 ligase activities > RING-H2-class ligase activities > ubiquitin protein ligase (RFI2) (5); Protein homeostasis > ubiquitin-proteasome system > ubiquitin-fold protein conjugation > ubiquitin conjugation (ubiquitylation) > ubiquitin-ligase E3 activities > RING-domain E3 ligase activities > RING-H2-class ligase activities > ubiquitin protein ligase (RIE1) (13); Protein homeostasis > ubiquitin-proteasome system > ubiquitin-fold protein conjugation > ubiquitin conjugation (ubiquitylation) > ubiquitin-ligase E3 activities > RING-domain E3 ligase activities > RING-H2-class ligase activities > ubiquitin protein ligase (BRH) (7)

Protein homeostasis > ubiquitin-proteasome system > ubiquitin-fold protein conjugation > ubiquitin conjugation (ubiquitylation) > ubiquitin-ligase E3 activities > RING-domain E3 ligase activities > RING-H2-class ligase activities > ATL-subclass ligase (66):
- THA.LOC104822881
- THA.LOC104812090
- THA.LOC104822959
- THA.LOC104798800
- THA.LOC104824902
- THA.LOC104821708
- THA.LOC104825169
- THA.LOC104825140
- THA.LOC104802895
- THA.LOC104817178
- THA.LOC104798980
- THA.LOC104805864
- THA.LOC104806713
- THA.LOC104812000
- THA.LOC104823513
- THA.LOC104815203
- THA.LOC104810397
- THA.LOC104810622
- THA.LOC104813084
- THA.LOC104820826
- THA.LOC104813071
- THA.LOC104809883
- THA.LOC104816070
- THA.LOC104819167
- THA.LOC104807418
- THA.LOC104817483
- THA.LOC104814701
- THA.LOC104817606
- THA.LOC104807828
- THA.LOC104819733
- THA.LOC104804413
- THA.LOC104819707
- THA.LOC104800138
- THA.LOC104826794
- THA.LOC104826504
- THA.LOC104814090
- THA.LOC104813221
- THA.LOC104807514
- THA.LOC104808918
- THA.LOC104801087
- THA.LOC104826078
- THA.LOC104808448
- THA.LOC104809946
- THA.LOC104823139
- THA.LOC104821067
- THA.LOC104823915
- THA.LOC104802179
- THA.LOC104826858
- THA.LOC104812277
- THA.LOC104812700
- THA.LOC104827607
- THA.LOC104803517
- THA.LOC104818679
- THA.LOC104816685
- THA.LOC104825389
- THA.LOC104815595
- THA.LOC104820047
- THA.LOC104815780
- THA.LOC104807861
- THA.LOC104813968
- THA.LOC104825388
- THA.LOC104827752
- THA.LOC104820288
- THA.LOC104814563
- THA.LOC104819986
- THA.LOC104809725

Protein homeostasis > ubiquitin-proteasome system > ubiquitin-fold protein conjugation > ubiquitin conjugation (ubiquitylation) > ubiquitin-ligase E3 activities > RING-domain E3 ligase activities > RING-H2-class ligase activities > BTL-subclass ligase (16):
THA.LOC104824376, THA.LOC104814882, THA.LOC104826516, THA.LOC104806557, THA.LOC104811712, THA.LOC104824283, THA.LOC104814453, THA.LOC104814011, THA.LOC104809028, THA.LOC104817732, THA.LOC104816149, THA.LOC104814272, THA.LOC104799436, THA.LOC104806877, THA.LOC104823336, THA.LOC104810315

Protein homeostasis > ubiquitin-proteasome system > ubiquitin-fold protein conjugation > ubiquitin conjugation (ubiquitylation) > ubiquitin-ligase E3 activities > RING-domain E3 ligase activities > RING-H2-class ligase activities > CTL-subclass ligase (20):
- THA.LOC104806828
- THA.LOC104810450
- THA.LOC104812152
- THA.LOC104811991
- THA.LOC104803600
- THA.LOC104798754
- THA.LOC104806500
- THA.LOC104811128
- THA.LOC104803874
- THA.LOC104804377
- THA.LOC104812568
- THA.LOC104814164
- THA.LOC104804982
- THA.LOC104807264
- THA.LOC104819572
- THA.LOC104814968
- THA.LOC104820487
- THA.LOC104799007
- THA.LOC104815235
- THA.LOC104815565

Protein homeostasis > ubiquitin-proteasome system > ubiquitin-fold protein conjugation > ubiquitin conjugation (ubiquitylation) > ubiquitin-ligase E3 activities > RING-domain E3 ligase activities > RING-H2-class ligase activities > ubiquitin protein ligase (BRIZ) (3):
THA.LOC104808969, THA.LOC104812453, THA.LOC104815274

Protein homeostasis > ubiquitin-proteasome system > ubiquitin-fold protein conjugation > ubiquitin conjugation (ubiquitylation) > ubiquitin-ligase E3 activities > RING-domain E3 ligase activities > RING-H2-class ligase activities > ubiquitin protein ligase (RIN) (2):
- THA.LOC104808282
- THA.LOC104825064

Protein homeostasis > ubiquitin-proteasome system > ubiquitin-fold protein conjugation > ubiquitin conjugation (ubiquitylation) > ubiquitin-ligase E3 activities > RING-domain E3 ligase activities > RING-H2-class ligase activities > ubiquitin protein ligase (RFI2) (5):
- THA.LOC104802795
- THA.LOC104805890
- THA.LOC104817500
- THA.LOC104818723
- THA.LOC104821725

Protein homeostasis > ubiquitin-proteasome system > ubiquitin-fold protein conjugation > ubiquitin conjugation (ubiquitylation) > ubiquitin-ligase E3 activities > RING-domain E3 ligase activities > RING-H2-class ligase activities > ubiquitin protein ligase (RIE1) (13):
THA.LOC104817275 THA.LOC104809792 THA.LOC104814349 THA.LOC104805080 THA.LOC104803818 THA.LOC104817714 THA.LOC104818161 THA.LOC104806376 THA.LOC104803779 THA.LOC104823578 THA.LOC104812473 THA.LOC104809416 THA.LOC104813456

Protein homeostasis > ubiquitin-proteasome system > ubiquitin-fold protein conjugation > ubiquitin conjugation (ubiquitylation) > ubiquitin-ligase E3 activities > RING-domain E3 ligase activities > RING-H2-class ligase activities > ubiquitin protein ligase (BRH) (7):
- THA.LOC104817866
- THA.LOC104817307
- THA.LOC104802042
- THA.LOC104823593
- THA.LOC104809373
- THA.LOC104813024
- THA.LOC104806419
